Organism: Echinochloa crus-galli

Inferred computationally, by protein orthology, from the curated rice pathway; names of forms and residue numbers follow that pathway's proteins.

Steps in order:

Step 1. Conversion of L-Val to KIV
2OG + L-Val → KIV + L-Glu
Compartment: mitochondrial matrix
Catalysed by: Homologues of Branched-chain amino acid aminotransferase, branched-chain-amino-acid:2-oxoglutarate transaminase activity (EC 2.6.1.42)
Where:
  2OG = 2-oxoglutarate(2-)
  L-Val = L-valine zwitterion
  KIV = 3-methyl-2-oxobutanoate
  L-Glu = L-glutamate(1-)
  Homologues of Branched-chain amino acid aminotransferase = any of scaffold15.837, scaffold97.341, scaffold9.181
Next: step 2

Step 2. Conversion of KIV to ISB-CoA
CoA-SH + KIV + NAD+ → CO2 + ISB-CoA + NADH
Compartment: mitochondrial matrix
Catalysed by: 2-oxoisovalerate dehydrogenase, obsolete branched-chain alpha-keto acid dehydrogenase activity (EC 1.2.1.25)
Where:
  CoA-SH = coenzyme A(4-)
  ISB-CoA = isobutyryl-CoA(4-)
  2-oxoisovalerate dehydrogenase = complex of Homologues of 2-oxoisovalerate dehydrogenase alpha subunit, Homologues of Branched-chain alpha-keto acid decarboxylase E1 beta subunit
  Homologues of 2-oxoisovalerate dehydrogenase alpha subunit = any of scaffold70.374, scaffold83.333, scaffold106.63
  Homologues of Branched-chain alpha-keto acid decarboxylase E1 beta subunit = any of scaffold101.305, scaffold28.567
Next: step 3

Step 3. Conversion of ISB-CoA to MACR-CoA
FAD + ISB-CoA → FADH2 + MACR-CoA
Compartment: mitochondrial matrix
Catalysed by: Homologues of Isovaleryl-CoA dehydrogenase, 3-methylbutanoyl-CoA dehydrogenase activity (EC 1.3.8.4)
Where:
  MACR-CoA = methacrylyl-CoA(4-)
  Homologues of Isovaleryl-CoA dehydrogenase = any of scaffold40.466, scaffold242.153, scaffold13.185
Next: step 4

Step 4. Conversion of MACR-CoA to 3-hydroxy-isobutyryl-CoA
H2O + MACR-CoA → 3-hydroxy-isobutyryl-CoA
Compartment: mitochondrial matrix
Catalysed by: scaffold108.241, enoyl-CoA hydratase activity (EC 4.2.1.17)
Where:
  3-hydroxy-isobutyryl-CoA = 3-hydroxy-2-methylpropanoyl-CoA
Next: step 5

Step 5. Conversion of 3-hydroxy-isobutyryl-CoA to 3-hydroxy-isobutyrate
H2O + 3-hydroxy-isobutyryl-CoA → 3-hydroxy-isobutyrate + CoA-SH
Compartment: mitochondrial matrix
Catalysed by: Homologues of Hydroxyisobutyryl-CoA hydrolase, 3-hydroxyisobutyryl-CoA hydrolase activity (EC 3.1.2.4)
Where:
  3-hydroxy-isobutyrate = 3-hydroxyisobutyric acid
  Homologues of Hydroxyisobutyryl-CoA hydrolase = any of scaffold85.4, scaffold70.536, scaffold5.829
Next: step 6

Step 6. Conversion of 3-hydroxy-isobutyrate to methylmalonate-semialdehyde
3-hydroxy-isobutyrate + NAD+ → NADH + methylmalonate-semialdehyde
Compartment: mitochondrial matrix
Catalysed by: Homologues of 3-hydroxyisobutyrate dehydrogenase [mitochondrial inner membrane], 3-hydroxyisobutyrate dehydrogenase activity (EC 1.1.1.31)
Where:
  methylmalonate-semialdehyde = (S)-methylmalonate semialdehyde
  Homologues of 3-hydroxyisobutyrate dehydrogenase = any of scaffold9.906, scaffold92.404, scaffold1353.1, scaffold60.410
Next: step 7

Step 7. Conversion of methylmalonate-semialdehyde to Propionyl-CoA
methylmalonate-semialdehyde + CoA-SH + NAD+ → PROP-CoA + CO2 + NADH
Compartment: mitochondrial matrix
Catalysed by: Homologues of Methylmalonate-semialdehyde dehydrogenase, methylmalonate-semialdehyde dehydrogenase (acylating, NAD+) activity (EC 1.2.1.27)
Where:
  PROP-CoA = propionyl-CoA(4-)
  Homologues of Methylmalonate-semialdehyde dehydrogenase = any of scaffold101.173, scaffold66.331, scaffold28.413

Participating genes (22): scaffold101.173, scaffold101.305, scaffold106.63, scaffold108.241, scaffold13.185, scaffold1353.1, scaffold15.837, scaffold242.153, scaffold28.413, scaffold28.567, scaffold40.466, scaffold5.829, scaffold60.410, scaffold66.331, scaffold70.374, scaffold70.536, scaffold83.333, scaffold85.4, scaffold9.181, scaffold9.906, scaffold92.404, scaffold97.341

Name of the pathway: Valine degradation
Plant Reactome R-ECG-1119479; GO: L-valine catabolic process (GO:0006574)

Parent pathway: Amino acid catabolism